L-tyrosine biosynthesis II

Organism: Oropetium thomaeum
Source: OthomaeumCyc enzyme list, placed on PMN pathways by enzyme name (computationally predicted pathway/genome database)

Identifier: PWY-3461
Synonyms: pretyrosine pathway
Pathway class: L-tyrosine Biosynthesis
Part of: superpathway of L-phenylalanine and L-tyrosine biosynthesis
Linked pathways: chorismate -> chorismate biosynthesis I
Evidence in the reference record: computational

Summary (from the reference record of this pathway):
The three aromatic amino acids, tryptophan, tyrosine, and phenylalanine, derived from the common precursor chorismate, are not only constituents of proteins but also precursors of many secondary metabolites found in plants. There are two possible routes to synthesize tyrosine from the intermediate prephenate: via arogenate by the activity of prephenate aminotransferase or via p-hydroxyphenylpyruvate by the activity of prephenate dehydrogenase. The p-hydroxyphenylpyruvate route has been confirmed in many microorganisms including E.coli and yeast. However, compiling evidence suggests that many plants employ the arogenate route. The alternative p-hydroxyphenylpyruvate route cannot be completely ruled out for plants based on the facts: 1) early studies detected prephenate dehydrogenase activity in mung bean shoots[PMID 4379953], 2) the Arabidopsis arogenate dehydrogenase TyrAAT2 presents a weak prephenate dehydrogenase activity[PMID 12354106], even though the high Km for prephenate and low specific activity of prephenate dehydrogenase reaction indicates the reaction is unlikely physiologically significant. The two alternative routes have been reported co-exist in many other microorganisms. Arogenate is the branch-point and the immediate precursor for the synthesis of both tyrosine and phenylalanine. Arogenate dehydrogenase is the key enzyme channeling arogenate towards tyrosine synthesis. Its activity is strongly feedback inhibited by tyrosine. The Arabidopsis arogenate dehydrogenase is strictly NADP-dependent, whereas the maize enzyme is strictly NAD-dependent[PMID 12354106].

Reactions in order:
1. chorismate => prephenate (EC 5.4.99.5; CHORISMATEMUT-RXN)
   enzyme: chorismate mutase, encoded by Oropetium_20150105_02209, Oropetium_20150105_18394, Oropetium_20150105_12615, Oropetium_20150105_12616
2. prephenate + L-glutamate <=> L-arogenate + 2-oxoglutarate (EC 2.6.1.79; PREPHENATE-TRANSAMINE-RXN)
   no enzyme is linked to this step in the database
3. L-arogenate + NADP+ => L-tyrosine + CO2 + NADPH (EC 1.3.1.78; RXN-5682)
   enzyme: arogenate dehydrogenase, encoded by Oropetium_20150105_16340, Oropetium_20150105_16342, Oropetium_20150105_17690

Genes (7): Oropetium_20150105_02209, Oropetium_20150105_18394, Oropetium_20150105_12615, Oropetium_20150105_12616, Oropetium_20150105_16340, Oropetium_20150105_16342, Oropetium_20150105_17690
